MapMan bin: Protein homeostasis > ubiquitin-proteasome system > ubiquitin-fold protein deconjugation > RUB deconjugation > COP9 signalosome complex > component CSN1
Species: Selaginella moellendorffii
Database: MapMan bin assignment (PLAZA 5.0)
Identifier: 19.2.3.3.1.1
Parent bin: Protein homeostasis > ubiquitin-proteasome system > ubiquitin-fold protein deconjugation > RUB deconjugation > COP9 signalosome complex

Genes assigned to this bin (1):
- SMO365G0068
